EMBL GEMs Hydrogenovibrio crunogenus XCL 2: Anaplerotic Reactions
Organism: Hydrogenovibrio crunogenus XCL 2
3 reactions and 3 genes.
The model file names no subsystems; reactions are grouped by the subsystem or pathway that their identifiers have in BiGG, VMH, KEGG or MetaCyc, so a group may be only a fragment of its pathway.

reaction | equation | compartment | EC | gene rule | PMID
PPA: Inorganic diphosphatase | H2O + Diphosphate => H+ + 2 Phosphate | cytosol | 3.6.1.1 | WP_011370680.1 or WP_011370917.1 | -
PPA2: Inorganic triphosphatase | H2O + Inorganic triphosphate => H+ + Phosphate + Diphosphate | cytosol | 3.6.1.25 | WP_011370680.1 | -
PPC: Phosphoenolpyruvate carboxylase | CO2 + H2O + Phosphoenolpyruvate => H+ + Oxaloacetate + Phosphate | cytosol | 4.1.1.31 | WP_011370942.1 | -

Genes: WP_011370680.1, WP_011370917.1, WP_011370942.1